One subsystem of Path2Models BMID000000140419, a genome-scale metabolic model of Phaeodactylum tricornutum (strain CCAP 1055/1): 28 reactions and 28 genes.
The model assigns no subsystems; reactions are grouped by the KEGG pathway of their KEGG reaction, so a group may be only a fragment of its pathway. Arrows are two-way because the pipeline did not curate directions.

reaction | equation | compartment | EC | gene rule | PMID
Cytochrome c apocytochrome-c-lyase | holocytochrome c <-> heme b + Apocytochrome c | intracellular | 4.4.1.17 | PHATRDRAFT_40930 or PHATRDRAFT_6437 | -
protoheme ferro-lyase (protoporphyrin-forming) | 2 H(+) + heme b <-> Fe(2+) + Protoporphyrin | intracellular | 4.99.1.1 | PHATRDRAFT_45357 | -
Magnesium-protoporphyrin IX chelatase | H2O + ATP + Mg(2+) + Protoporphyrin <-> 3 H(+) + ADP + phosphate + Mg-protoporphyrin | intracellular | 6.6.1.1 | PHATRDRAFT_50740 or PHATRDRAFT_56602 or CHLH | -
S-adenosyl-L-methionine:magnesium-protoporphyrin-IX O-methyltransferase | S-adenosyl-L-homocysteine + magnesium-protoporphyrin IX 13-monomethyl ester <-> S-adenosyl-L-methionine + Mg-protoporphyrin | intracellular | 2.1.1.11 | chlM | -
coproporphyrinogen-III:S-adenosyl-L-methionine oxidoreductase(decarboxylating) | 2 CO(2) + 2 5'-deoxyadenosine + protoporphyrinogen(2-) + 2 L-methionine zwitterion <-> 2 S-adenosyl-L-methionine + coproporphyrinogen III(4-) | intracellular | 1.3.99.22 | PHATRDRAFT_43572 or HemF_3 or HemF_1 or HemF_2 | -
S-adenosyl-L-methionine:uroporphyrin-III C-methyltransferase | H(+) + 2 S-adenosyl-L-homocysteine + dihydrosirohydrochlorin <-> 2 S-adenosyl-L-methionine + uroporphyrinogen III(8-) | intracellular | 2.1.1.107 | PHATRDRAFT_12925 | -
Uroporphyrinogen-III carboxy-lyase | 4 H(+) + uroporphyrinogen III(8-) <-> 4 CO(2) + coproporphyrinogen III(4-) | intracellular | 4.1.1.37 | hemE or HemE_2 | -
Coproporphyrinogen:oxygen oxidoreductase(decarboxylating) | 2 H(+) + dioxygen + coproporphyrinogen III(4-) <-> 2 CO(2) + 2 H2O + protoporphyrinogen(2-) | intracellular | 1.3.3.3 | HemF_3 or HemF_1 or HemF_2 or PHATRDRAFT_43572 | -
Uroporphyrinogen I carboxy-lyase | 4 H(+) + uroporphyrinogen I <-> 4 CO(2) + coproporphyrinogen I | intracellular | 4.1.1.37 | hemE or HemE_2 | -
protoporphyrinogen-IX:oxygen oxidoreductase | 3 hydrogen peroxide + Protoporphyrin <-> protoporphyrinogen(2-) + 3 dioxygen | intracellular | 1.3.3.4 | PPO | -
Hemoglobin:oxygen oxidoreductase (alpha-methylene-oxydizing, hydroxylating) | Fe(3+) + 3 H2O + carbon monoxide(1+) + biliverdin(2-) + FAD + globin <-> FADH2 + 3 dioxygen + hemoglobin | intracellular | 1.14.99.3 | PHATRDRAFT_12588 or PHATRDRAFT_55416 | -
protoporphyrinogen IX:menaquinone oxidoreductase | Protoporphyrin + 3 Menaquinol <-> protoporphyrinogen(2-) + 3 Menaquinone | intracellular | 1.3.5.3 | PPO | -
Hydroxymethylbilane hydro-lyase(cyclizing) | H2O + uroporphyrinogen III(8-) <-> preuroporphyrinogen(8-) | intracellular | 4.2.1.75 | HemD | -
porphobilinogen:(4-[2-carboxyethyl]-3-[carboxymethyl]pyrrol-2-yl)methyltransferase (hydrolysing) | H2O + 4 porphobilinogen(1-) <-> 4 NH4(+) + preuroporphyrinogen(8-) | intracellular | 2.5.1.61, 4.2.1.24, 4.3.1.8 | hemC | -
chlorophyllide-a:NADP+ 7,8-oxidoreductase | H(+) + NADPH + divinyl protochlorophyllide a <-> Divinyl chlorophyllide a + NADP(+) | intracellular | 1.3.1.33 | PHATRDRAFT_56608 | -
Chlorophyllide-a:NADP+ 7,8-oxidoreductase | H(+) + NADPH + monovinyl protochlorophyllide a <-> NADP(+) + chlorophyllide a | intracellular | 1.3.1.33 | PHATRDRAFT_56608 | -
chlorophyllide-a:phytyl-diphosphate phytyltransferase | H(+) + diphosphate(3-) + chlorophyll a <-> H(+) + chlorophyllide a + Phytyl diphosphate | intracellular | 2.5.1.62, 3.1.1.14 | PHATRDRAFT_46085 | -
ATP-dependent ferredoxin:protochlorophyllide-a 7,8-oxidoreductase | reduced ferredoxin + 2 ATP + chlorophyllide a <-> oxidized ferredoxin + 2 ADP + 2 phosphate + monovinyl protochlorophyllide a | intracellular | 1.3.7.7 | PHATRDRAFT_56608 | -
chlorophyll chlorophyllidohydrolase | H2O + chlorophyll a <-> H(+) + phytol + chlorophyllide a | intracellular | 3.1.1.14 | PHATRDRAFT_46085 | -
chlorophyll chlorophyllidohydrolase | H(+) + phytol + chlorophyllide b <-> chlorophyll b + H2O | intracellular | 3.1.1.14 | PHATRDRAFT_46085 | -
chlorophyllide-b:phytyl-diphosphate phytyltransferase | H(+) + chlorophyll b + diphosphate(3-) <-> H(+) + Phytyl diphosphate + chlorophyllide b | intracellular | 2.5.1.-, 2.5.1.62 | PHATRDRAFT_46085 | -
L-glutamate-semialdehyde: NADP+ oxidoreductase(L-glutamyl-tRNA(Glu)-forming) | H(+) + NADPH + L-glutamyl-tRNA(Glu) <-> (S)-4-amino-5-oxopentanoic acid zwitterion + NADP(+) + tRNA(Glu) | intracellular | 1.2.1.70 | HemA | -
(S)-4-Amino-5-oxopentanoate 4,5-aminomutase | 5-aminolevulinate <-> (S)-4-amino-5-oxopentanoic acid zwitterion | intracellular | 5.4.3.8 | PHATRDRAFT_50966 | -
R09058 | 3 H(+) + H(+) + Geranylgeranyl diphosphate + 3 NADPH + Bacteriochlorophyllide a <-> diphosphate(3-) + bacteriochlorophyll a + 3 NADP(+) | intracellular | - | PHATRDRAFT_46085 or PHATRDRAFT_50650 | -
R09057 | 3 H(+) + Bacteriochlorophyllide b + Geranylgeranyl diphosphate + 3 NADPH <-> diphosphate(3-) + 3 NADP(+) + Bacterio-chlorophyll b | intracellular | - | PHATRDRAFT_46085 or PHATRDRAFT_50650 | -
L-glutamate:tRNA(Glu) ligase (AMP-forming) | ATP + L-glutamate + tRNA(Glu) <-> diphosphate(3-) + AMP + L-glutamyl-tRNA(Glu) | intracellular | 6.1.1.17, 6.1.1.24 | GluRS_1 or GluRS_2 | -
5-aminolevulinate hydro-lyase (adding 5-aminolevulinate and cyclizing; porphobilinogen-forming) | H(+) + 2 H2O + porphobilinogen(1-) <-> 2 5-aminolevulinate | intracellular | 4.2.1.24 | PHATRDRAFT_50723 | -
R07412 | ferroheme o <-> heme a | intracellular | - | PHATRDRAFT_21354 | -

Subsystem: Porphyrin and chlorophyll metabolism